# Peptidoglycan biosynthesis - Streptomyces camelliae
KEGG pathway scaj00550
Organism: Streptomyces camelliae (Prokaryotes > Bacteria > Actinomycetota > Streptomyces)
Genes are placed on KEGG's reference pathway by orthology. The organism may not use every step.
Class: Metabolism > Glycan biosynthesis and metabolism

Reactions:
* UDP-N-acetyl-alpha-D-glucosamine => UDP-N-acetyl-3-(1-carboxyvinyl)-D-glucosamine. Phosphoenolpyruvate + UDP-N-acetyl-alpha-D-glucosamine <=> UDP-N-acetyl-3-(1-carboxyvinyl)-D-glucosamine + Orthophosphate (R00660, EC 2.5.1.7). Catalysed by UDP-N-acetylglucosamine 1-carboxyvinyltransferase: O1G22_10295, murA (O1G22_25830).
* UDP-N-acetyl-3-(1-carboxyvinyl)-D-glucosamine => UDP-N-acetylmuramate. UDP-N-acetylmuramate + NAD+ <=> UDP-N-acetyl-3-(1-carboxyvinyl)-D-glucosamine + NADH + H+ (R03191, EC 1.3.1.98). Catalysed by UDP-N-acetylmuramate dehydrogenase: O1G22_17260.
* UDP-N-acetylmuramate => UDP-N-acetylmuramoyl-L-alanine. ATP + UDP-N-acetylmuramate + L-Alanine <=> ADP + Orthophosphate + UDP-N-acetylmuramoyl-L-alanine (R03193, EC 6.3.2.8). Catalysed by UDP-N-acetylmuramate--alanine ligase: murC (O1G22_10045).
* UDP-N-acetylmuramoyl-L-alanine => UDP-N-acetylmuramoyl-L-alanyl-D-glutamate. ATP + UDP-N-acetylmuramoyl-L-alanine + D-Glutamate <=> ADP + Orthophosphate + UDP-N-acetylmuramoyl-L-alanyl-D-glutamate (R02783, EC 6.3.2.9). Catalysed by UDP-N-acetylmuramoylalanine--D-glutamate ligase: murD (O1G22_30780).
* UDP-N-acetylmuramoyl-L-alanyl-gamma-D-glutamyl-L-lysine + D-Alanyl-D-alanine => UDPMurNAc(oyl-L-Ala-D-gamma-Glu-L-Lys-D-Ala-D-Ala). ATP + UDP-N-acetylmuramoyl-L-alanyl-gamma-D-glutamyl-L-lysine + D-Alanyl-D-alanine <=> ADP + Orthophosphate + UDPMurNAc(oyl-L-Ala-D-gamma-Glu-L-Lys-D-Ala-D-Ala) (R04573, EC 6.3.2.10). Catalysed by UDP-N-acetylmuramoyl-tripeptide--D-alanyl-D-alanine ligase: O1G22_30770.
* UDPMurNAc(oyl-L-Ala-D-gamma-Glu-L-Lys-D-Ala-D-Ala) + di-trans,poly-cis-Undecaprenyl phosphate => MurAc(oyl-L-Ala-D-gamma-Glu-L-Lys-D-Ala-D-Ala)-diphospho-undecaprenol. UDPMurNAc(oyl-L-Ala-D-gamma-Glu-L-Lys-D-Ala-D-Ala) + di-trans,poly-cis-Undecaprenyl phosphate <=> UMP + MurAc(oyl-L-Ala-D-gamma-Glu-L-Lys-D-Ala-D-Ala)-diphospho-undecaprenol (R05629, EC 2.7.8.13). Catalysed by phospho-N-acetylmuramoyl-pentapeptide-transferase: mraY (O1G22_30775).
* MurAc(oyl-L-Ala-D-gamma-Glu-L-Lys-D-Ala-D-Ala)-diphospho-undecaprenol => Undecaprenyl-diphospho-N-acetylmuramoyl-(N-acetylglucosamine)-L-alanyl-gamma-D-glutamyl-L-lysyl-D-alanyl-D-alanine. MurAc(oyl-L-Ala-D-gamma-Glu-L-Lys-D-Ala-D-Ala)-diphospho-undecaprenol + UDP-N-acetyl-alpha-D-glucosamine <=> Undecaprenyl-diphospho-N-acetylmuramoyl-(N-acetylglucosamine)-L-alanyl-gamma-D-glutamyl-L-lysyl-D-alanyl-D-alanine + UDP (R05662, EC 2.4.1.227). Catalysed by UDP-N-acetylglucosamine--N-acetylmuramyl-(pentapeptide) pyrophosphoryl-undecaprenol N-acetylglucosamine transferase: murG (O1G22_30790).
* Undecaprenyl-diphospho-N-acetylmuramoyl-(N-acetylglucosamine)-L-alanyl-gamma-D-glutamyl-L-lysyl-D-alanyl-D-alanine => Undecaprenyl-diphospho-N-acetylmuramoyl-(N-acetylglucosamine)-L-alanyl-D-isoglutaminyl-L-lysyl-D-alanyl-D-alanine. ATP + Undecaprenyl-diphospho-N-acetylmuramoyl-(N-acetylglucosamine)-L-alanyl-gamma-D-glutamyl-L-lysyl-D-alanyl-D-alanine + Ammonia <=> ADP + Orthophosphate + Undecaprenyl-diphospho-N-acetylmuramoyl-(N-acetylglucosamine)-L-alanyl-D-isoglutaminyl-L-lysyl-D-alanyl-D-alanine (R05030, EC 6.3.5.13). Catalysed by lipid II isoglutaminyl synthase (glutamine-hydrolysing): O1G22_35735; lipid II isoglutaminyl synthase (glutamine-hydrolysing): O1G22_35740.
* UDP-N-acetylmuramoyl-L-alanyl-D-glutamate => UDP-N-acetylmuramoyl-L-alanyl-gamma-D-glutamyl-meso-2,6-diaminopimelate. ATP + UDP-N-acetylmuramoyl-L-alanyl-D-glutamate + meso-2,6-Diaminoheptanedioate <=> ADP + Orthophosphate + UDP-N-acetylmuramoyl-L-alanyl-gamma-D-glutamyl-meso-2,6-diaminopimelate (R02788, EC 6.3.2.13). Catalysed by UDP-N-acetylmuramoyl-L-alanyl-D-glutamate--2,6-diaminopimelate ligase: O1G22_30765.
* UDP-N-acetylmuramoyl-L-alanyl-gamma-D-glutamyl-meso-2,6-diaminopimelate + D-Alanyl-D-alanine => UDP-N-acetylmuramoyl-L-alanyl-D-glutamyl-6-carboxy-L-lysyl-D-alanyl-D-alanine. ATP + UDP-N-acetylmuramoyl-L-alanyl-gamma-D-glutamyl-meso-2,6-diaminopimelate + D-Alanyl-D-alanine <=> ADP + Orthophosphate + UDP-N-acetylmuramoyl-L-alanyl-D-glutamyl-6-carboxy-L-lysyl-D-alanyl-D-alanine (R04617, EC 6.3.2.10). Catalysed by UDP-N-acetylmuramoyl-tripeptide--D-alanyl-D-alanine ligase: O1G22_30770.
* UDP-N-acetylmuramoyl-L-alanyl-D-glutamyl-6-carboxy-L-lysyl-D-alanyl-D-alanine + di-trans,poly-cis-Undecaprenyl phosphate => Undecaprenyl-diphospho-N-acetylmuramoyl-L-alanyl-D-glutamyl-meso-2,6-diaminopimeloyl-D-alanyl-D-alanine. UDP-N-acetylmuramoyl-L-alanyl-D-glutamyl-6-carboxy-L-lysyl-D-alanyl-D-alanine + di-trans,poly-cis-Undecaprenyl phosphate <=> UMP + Undecaprenyl-diphospho-N-acetylmuramoyl-L-alanyl-D-glutamyl-meso-2,6-diaminopimeloyl-D-alanyl-D-alanine (R05630, EC 2.7.8.13). Catalysed by phospho-N-acetylmuramoyl-pentapeptide-transferase: mraY.
* Undecaprenyl-diphospho-N-acetylmuramoyl-L-alanyl-D-glutamyl-meso-2,6-diaminopimeloyl-D-alanyl-D-alanine => Undecaprenyl-diphospho-N-acetylmuramoyl-(N-acetylglucosamine)-L-alanyl-D-glutamyl-meso-2,6-diaminopimeloyl-D-alanyl-D-alanine. Undecaprenyl-diphospho-N-acetylmuramoyl-L-alanyl-D-glutamyl-meso-2,6-diaminopimeloyl-D-alanyl-D-alanine + UDP-N-acetyl-alpha-D-glucosamine <=> Undecaprenyl-diphospho-N-acetylmuramoyl-(N-acetylglucosamine)-L-alanyl-D-glutamyl-meso-2,6-diaminopimeloyl-D-alanyl-D-alanine + UDP (R05032, EC 2.4.1.227). Catalysed by UDP-N-acetylglucosamine--N-acetylmuramyl-(pentapeptide) pyrophosphoryl-undecaprenol N-acetylglucosamine transferase: murG.
* UDP-N-acetyl-3-(1-carboxyvinyl)-D-glucosamine => UDP-N-acetylmuramate. UDP-N-acetylmuramate + NADP+ <=> UDP-N-acetyl-3-(1-carboxyvinyl)-D-glucosamine + NADPH + H+ (R03192, EC 1.3.1.98). Catalysed by UDP-N-acetylmuramate dehydrogenase: O1G22_17260.
* D-Alanine <=> D-Alanyl-D-alanine. ATP + 2 D-Alanine <=> ADP + Orthophosphate + D-Alanyl-D-alanine (R01150, EC 6.3.2.4). Catalysed by D-alanine-D-alanine ligase: O1G22_12720.
* trans,trans-Farnesyl diphosphate => di-trans,poly-cis-Undecaprenyl diphosphate. trans,trans-Farnesyl diphosphate + 8 Isopentenyl diphosphate <=> di-trans,poly-cis-Undecaprenyl diphosphate + 8 Diphosphate (R06447, EC 2.5.1.31). Catalysed by undecaprenyl diphosphate synthase: O1G22_28475.
* di-trans,poly-cis-Undecaprenyl diphosphate => di-trans,poly-cis-Undecaprenyl phosphate. di-trans,poly-cis-Undecaprenyl diphosphate + H2O <=> di-trans,poly-cis-Undecaprenyl phosphate + Orthophosphate (R05627, EC 3.6.1.27). Catalysed by undecaprenyl-diphosphatase: O1G22_19215, O1G22_35185, O1G22_37155, O1G22_42030; undecaprenyl-diphosphatase: O1G22_22460.

Other genes on the map:
* O1G22_30760: penicillin-binding protein 2 [K03587; EC 3.4.16.4]
* O1G22_14065: FtsW/RodA/SpoVE family cell cycle protein [K03588; EC 2.4.99.28]
* O1G22_20795: FtsW/RodA/SpoVE family cell cycle protein [K03588; EC 2.4.99.28]
* ftsW (O1G22_30785): (GenBank) putative lipid II flippase FtsW [K03588; EC 2.4.99.28]
* O1G22_15400: transglycosylase domain-containing protein [K05366; EC 2.4.99.28, 3.4.16.4]
* mrdA (O1G22_27985): (GenBank) penicillin-binding protein 2 [K05515; EC 3.4.16.4]
* rodA (O1G22_19210): (GenBank) rod shape-determining protein RodA [K05837; EC 2.4.99.28]
* rodA (O1G22_27990): (GenBank) rod shape-determining protein RodA [K05837; EC 2.4.99.28]
* O1G22_16245: D-alanyl-D-alanine carboxypeptidase [K07258; EC 3.4.16.4]
* O1G22_20590: D-alanyl-D-alanine carboxypeptidase [K07258; EC 3.4.16.4]
* O1G22_24030: D-alanyl-D-alanine carboxypeptidase [K07258; EC 3.4.16.4]
* O1G22_29675: serine hydrolase [K07258; EC 3.4.16.4]
* O1G22_37195: serine hydrolase [K07258; EC 3.4.16.4]
* dacB (O1G22_18645): (GenBank) D-alanyl-D-alanine carboxypeptidase/D-alanyl-D-alanine-endopeptidase [K07259; EC 3.4.16.4, 3.4.21.-]
* O1G22_01805: hypothetical protein [K07260; EC 3.4.17.14]
